# Cell wall organisation > cell wall proteins > hydroxyproline-rich glycoprotein activities > extensin activities > extensin glycosylation > extensin serine O-alpha-galactosyltransferase

Organism: Vanilla planifolia
Source: MapMan bin assignment (PLAZA 5.0)

Genes assigned to this bin (1):
- HPP92_015461

Identifier: 21.4.1.3.3.1
Parent bin: Cell wall organisation > cell wall proteins > hydroxyproline-rich glycoprotein activities > extensin activities > extensin glycosylation
